# Arginine biosynthesis - Macadamia integrifolia (macadamia nut)
KEGG pathway ming00220
Organism: Macadamia integrifolia (macadamia nut) (Eukaryotes > Plants > Eudicots > Protea family)
The steps and any description are KEGG's general ones. This genome's genes are matched to them by orthology.
Class: Metabolism > Amino acid metabolism

[Ornithine biosynthesis, glutamate => ornithine (module M00028, complete in this genome)]
1) L-Glutamate => N-Acetyl-L-glutamate. Acetyl-CoA + L-Glutamate <=> CoA + N-Acetyl-L-glutamate (R00259, EC 2.3.1.1). Catalysed by glutamate N-acetyltransferase / amino-acid N-acetyltransferase: 122087172; amino-acid N-acetyltransferase: 122084306, 122084363.
2) N-Acetyl-L-glutamate => N-Acetyl-L-glutamate 5-phosphate. ATP + N-Acetyl-L-glutamate <=> ADP + N-Acetyl-L-glutamate 5-phosphate (R02649, EC 2.7.2.8). Catalysed by acetylglutamate kinase: 122057418, 122080163.
3) N-Acetyl-L-glutamate 5-phosphate => N-Acetyl-L-glutamate 5-semialdehyde. N-Acetyl-L-glutamate 5-semialdehyde + Orthophosphate + NADP+ <=> N-Acetyl-L-glutamate 5-phosphate + NADPH + H+ (R03443, EC 1.2.1.38). Catalysed by N-acetyl-gamma-glutamyl-phosphate reductase: 122073322, 122083845.
4) N-Acetyl-L-glutamate 5-semialdehyde => N-Acetylornithine. N-Acetylornithine + 2-Oxoglutarate <=> N-Acetyl-L-glutamate 5-semialdehyde + L-Glutamate (R02283, EC 2.6.1.11). Catalysed by acetylornithine aminotransferase: 122058891, 122094010.
5) N-Acetylornithine => L-Ornithine. N-Acetylornithine + H2O <=> Acetate + L-Ornithine (R00669, EC 3.5.1.14, 3.5.1.16). Catalysed by acetylornithine deacetylase: 122069294, 122073147; aminoacylase: 122073972, 122073974, 122075255, 122084700. Alternatively: N-Acetylornithine + L-Glutamate <=> L-Ornithine + N-Acetyl-L-glutamate (R02282, EC 2.3.1.35). Catalysed by glutamate N-acetyltransferase / amino-acid N-acetyltransferase: 122087172.

[Arginine biosynthesis, ornithine => arginine (module M00844, complete in this genome)]
1) Carbamoyl phosphate + L-Ornithine => L-Citrulline. Carbamoyl phosphate + L-Ornithine <=> Orthophosphate + L-Citrulline (R01398, EC 2.1.3.3). Catalysed by ornithine carbamoyltransferase: 122076717.
2) L-Citrulline + L-Aspartate => N-(L-Arginino)succinate. ATP + L-Citrulline + L-Aspartate <=> AMP + Diphosphate + N-(L-Arginino)succinate (R01954, EC 6.3.4.5). Catalysed by argininosuccinate synthase: 122063028, 122072578.
3) N-(L-Arginino)succinate => L-Arginine + Fumarate. N-(L-Arginino)succinate <=> Fumarate + L-Arginine (R01086, EC 4.3.2.1). Catalysed by argininosuccinate lyase: 122075532, 122076147.

[Ornithine-ammonia cycle (module M00978, partly present)]
1) Ammonia => L-Glutamine. ATP + L-Glutamate + Ammonia <=> ADP + Orthophosphate + L-Glutamine (R00253, EC 6.3.1.2). Catalysed by glutamine synthetase: 122057031, 122071002, 122084592, 122087319.
2) L-Glutamine => Carbamoyl phosphate. 2 ATP + L-Glutamine + HCO3- + H2O <=> 2 ADP + Orthophosphate + L-Glutamate + Carbamoyl phosphate (R00575, EC 6.3.5.5). Catalysed by carbamoyl-phosphate synthase large subunit: 122080971, 122086383; carbamoyl-phosphate synthase small subunit: 122058024, 122080950.
3) Carbamoyl phosphate => L-Citrulline. Reaction R01398 (122076717), as in step 1 of module M00844.
4) L-Citrulline => N-(L-Arginino)succinate. Reaction R01954 (122063028, 122072578), as in step 2 of module M00844.
5) N-(L-Arginino)succinate => L-Arginine. Reaction R01086 (122075532, 122076147), as in step 3 of module M00844.
6) L-Arginine => CO2 + Ammonia. Reaction R13308. No gene is listed for this step.

[Further reactions]
* N-Acetyl-L-citrulline => L-Citrulline. N-Acetyl-L-citrulline + H2O <=> Acetate + L-Citrulline (R09107, EC 3.5.1.16). Catalysed by acetylornithine deacetylase: 122069294, 122073147.
* L-Arginine => L-Ornithine + Urea. L-Arginine + H2O <=> L-Ornithine + Urea (R00551, EC 3.5.3.1). Catalysed by arginase: 122066549, 122087461.
* L-Glutamate <=> Ammonia. L-Glutamate + NAD+ + H2O <=> 2-Oxoglutarate + Ammonia + NADH + H+ (R00243, EC 1.4.1.3). Catalysed by glutamate dehydrogenase (NAD(P)+): 122061184, 122073072, 122090485.
* L-Glutamate <=> Ammonia. L-Glutamate + NADP+ + H2O <=> 2-Oxoglutarate + Ammonia + NADPH + H+ (R00248, EC 1.4.1.3, 1.4.1.4). Catalysed by glutamate dehydrogenase (NAD(P)+): 122061184, 122073072, 122090485; glutamate dehydrogenase (NADP+): 122064384.
* L-Arginine <=> L-Citrulline. 2 L-Arginine + 4 Oxygen + 3 NADPH + 3 H+ <=> 2 Nitric oxide + 2 L-Citrulline + 3 NADP+ + 4 H2O (R00557, EC 1.14.13.39). Catalysed by nitric oxide-associated protein 1, plant: 122064357.
* L-Glutamine => Ammonia. L-Glutamine + H2O <=> L-Glutamate + Ammonia (R00256, EC 6.3.5.5). Catalysed by carbamoyl-phosphate synthase large subunit: 122080971, 122086383; carbamoyl-phosphate synthase small subunit: 122058024, 122080950.
* Urea => Ammonia + HCO3-. Urea + 2 H2O <=> HCO3- + 2 Ammonia (R13420, EC 3.5.1.5). Catalysed by urease: 122094171, 122094176.
* 2-Oxoglutarate => L-Glutamate. L-Alanine + 2-Oxoglutarate <=> Pyruvate + L-Glutamate (R00258, EC 2.6.1.2). Catalysed by alanine transaminase: 122064080; glutamate--glyoxylate aminotransferase: 122061852.
* 2-Oxoglutarate => L-Glutamate. L-Aspartate + 2-Oxoglutarate <=> Oxaloacetate + L-Glutamate (R00355, EC 2.6.1.1). Catalysed by aspartate aminotransferase, chloroplastic: 122057079; aspartate aminotransferase, cytoplasmic: 122061623; aspartate aminotransferase, mitochondrial: 122063455, 122066993.

[Modules complete in this genome]
* Ornithine biosynthesis, glutamate => ornithine (M00028)
* Arginine biosynthesis, ornithine => arginine (M00844)
